Organism: Solanum tuberosum
Source: MapMan bin assignment (Mercator4 v7, UniTato)

Subgroup 1 (1):
Soltu.DM.06G030720

Subgroup 2 (2):
Soltu.DM.12G025850, Soltu.DM.03G029750

MapMan bin: 6 > 2 > 1 > 1
Identifier: 6.2.1.1
Parent bin: Nucleotide metabolism > pyrimidines > de novo biosynthesis
Child terms with annotated genes: 6 > 2 > 1 > 1 > 1 (1); 6 > 2 > 1 > 1 > 2 (2)
